Pathway: RNA degradation - Paenilisteria newyorkensis
KEGG pathway lnw03018
Organism: Paenilisteria newyorkensis (Prokaryotes > Bacteria > Bacilli > Paenilisteria)
Derived from the reference map by orthology, which does not show that the pathway is active here.
Class: Genetic Information Processing > Folding, sorting and degradation

Genes:
* eno (OTR81_01550): phosphopyruvate hydratase [K01689; EC 4.2.1.11]
* pnp (OTR81_13165): polyribonucleotide nucleotidyltransferase [K00962; EC 2.7.7.8]
* rnr (OTR81_01515): ribonuclease R [K12573; EC 3.1.13.1]
* OTR81_00280: DEAD/DEAH box helicase [K05592; EC 5.6.2.7]
* OTR81_07300: DEAD/DEAH box helicase [K05592; EC 5.6.2.7]
* recQ (OTR81_04785): DNA helicase RecQ [K03654; EC 5.6.2.4]
* OTR81_14730: ATP-dependent DNA helicase [K03654; EC 5.6.2.4]
* rho (OTR81_02470): transcription termination factor Rho [K03628]
* rny (OTR81_12805): ribonuclease Y [K18682; EC 3.1.-.-]
* rnjA (OTR81_09895): ribonuclease J1 [K12574; EC 3.1.-.-]
* OTR81_12605: ribonuclease J [K12574; EC 3.1.-.-]
* pfkA (OTR81_11825): 6-phosphofructokinase [K00850; EC 2.7.1.11]
* dnaK (OTR81_12355): molecular chaperone DnaK [K04043]
* groL (OTR81_09255): chaperonin GroEL [K04077; EC 5.6.1.7]
* hfq (OTR81_13430): RNA chaperone Hfq [K03666]
